Organism: Pilimelia terevasa. Proteins placed by automatic annotation (unreviewed entries).

Member: glucosamine-1-phosphate N-acetyltransferase (EC 2.3.1.157); UDP-N-acetylglucosamine diphosphorylase (EC 2.7.7.23). Genes: glmU (GCM10010124_24330, A0A8J3BRU7)
  alpha-D-glucosamine 1-phosphate + acetyl-CoA = N-acetyl-alpha-D-glucosamine 1-phosphate + CoA + H(+) [RHEA:13725]
  N-acetyl-alpha-D-glucosamine 1-phosphate + UTP + H(+) = UDP-N-acetyl-alpha-D-glucosamine + diphosphate [RHEA:13509]

Pathway: LPS lipid A biosynthesis (bacterial outer membrane biogenesis) in Pilimelia terevasa.
